7,8-dihydroneopterin triphosphate biosynthesis in Altericroceibacterium endophyticum

Class: Cofactor biosynthesis. Proteins placed by automatic annotation (unreviewed entries).

Sub-pathway: 7,8-dihydroneopterin triphosphate from GTP
Step 1 of 1: GTP cyclohydrolase I (EC 3.5.4.16). Genes: folE (GRI91_03105, A0A6I4T1I0)
  GTP + H2O = 7,8-dihydroneopterin 3'-triphosphate + formate + H(+) [RHEA:17473]
